Organism: Fontimonas thermophila. Proteins placed by automatic annotation (unreviewed entries).

Sub-pathway: protein N(6)-(lipoyl)lysine from octanoyl-[acyl-carrier-protein]
Step 1 of 2: lipoyl(octanoyl) transferase (EC 2.3.1.181). Genes: lipB (SAMN04488120_10537, A0A1I2J3E7)
  octanoyl-[ACP] + L-lysyl-[protein] = N(6)-octanoyl-L-lysyl-[protein] + holo-[ACP] + H(+) [RHEA:17665]
Step 2 of 2: lipoyl synthase (EC 2.8.1.8). Genes: lipA (SAMN04488120_11818, A0A1I2KF03)
  [[Fe-S] cluster scaffold protein carrying a second [4Fe-4S](2+) cluster] + N(6)-octanoyl-L-lysyl-[protein] + 2 oxidized [2Fe-2S]-[ferredoxin] + 2 S-adenosyl-L-methionine + 4 H(+) = [[Fe-S] cluster scaffold protein] + N(6)-[(R)-dihydrolipoyl]-L-lysyl-[protein] + 4 Fe(3+) + 2 hydrogen sulfide + 2 5'-deoxyadenosine + 2 L-methionine + 2 reduced [2Fe-2S]-[ferredoxin] [RHEA:16585]

Pathway: protein lipoylation via endogenous pathway (protein modification) in Fontimonas thermophila.
